Rnase2a
Organism: Mus musculus (translated from human by orthology)
Evidence: text mining, prediction, high-throughput screens or automatic expansion of pathway diagrams; not curated as such by hand
Identifier: Q8K196

Text-mined or predicted regulation:
- Sp1 induces transcription of Rnase2a [ExTRI, GEREDB; PMID 17927842, 19115260]
- Ahr induces transcription of Rnase2a [ExTRI; PMID 8647842]
- Cebpg (CCAAT/enhancer-binding protein gamma) induces transcription of Rnase2a [ExTRI; PMID 10534126]
- Gli2 (Transcription activator GLI2) represses transcription of Rnase2a [TFactS, DoRothEA confidence D; PMID 14691458]
- Maz induces transcription of Rnase2a [ExTRI, GEREDB; PMID 17927842]
- Nfatc2 (Nuclear factor of activated T-cells, cytoplasmic 2) induces transcription of Rnase2a [ExTRI; PMID 8999843]
- Zfp362 induces transcription of Rnase2a [ExTRI; PMID 19115260]
- Transcription factors without a cited paper, each regulates transcription of Rnase2a: Ctcf, Ets1, Foxa1, Foxp1, Gata3, Stat1 [PAZAR, DoRothEA confidence D]